Amino acid metabolism > biosynthesis > glutamate family > glutamate-derived amino acids > proline
Cyanidioschyzon merolae, MapMan bin assignment (Mercator4 X4, Ensembl Plants 39)

Identifier: 4.1.1.1.4
Parent bin: Amino acid metabolism > biosynthesis > glutamate family > glutamate-derived amino acids
Child terms with annotated genes: Amino acid metabolism > biosynthesis > glutamate family > glutamate-derived amino acids > proline > main pathway (4); Amino acid metabolism > biosynthesis > glutamate family > glutamate-derived amino acids > proline > alternative pathway (2)

Amino acid metabolism > biosynthesis > glutamate family > glutamate-derived amino acids > proline > main pathway (4):
- CYME_CMH137C (similar to pyrroline-5-carboxylate reductase)
- CYME_CMI158C (probable pyrroline-5-carboxylate reductase)
- CYME_CMQ021C (glutamate 5-kinase)
- CYME_CMQ024C (glutamate-5-semialdehyde dehydrogenase)

Amino acid metabolism > biosynthesis > glutamate family > glutamate-derived amino acids > proline > alternative pathway (2):
- CYME_CML323C (ornithine aminotransferase)
- CYME_CMQ014C (hypothetical protein)
